MapMan bin: Secondary metabolism > terpenoids > methylerythritol phosphate (MEP) pathway > 4-diphosphocytidyl-2-C-methyl-D-erythritol kinase
Species: Populus trichocarpa
Database: MapMan bin assignment (PLAZA 5.0)
Identifier: 9.1.2.5
Parent bin: Secondary metabolism > terpenoids > methylerythritol phosphate (MEP) pathway

Genes assigned to this bin (2):
- LOC7472988 (4-diphosphocytidyl-2-C-methyl-D-erythritol kinase, chloroplastic/chromoplastic)
- LOC7489301 (4-diphosphocytidyl-2-C-methyl-D-erythritol kinase, chloroplastic/chromoplastic)
